A KEGG organism pathway
Organism: Rhodococcus oxybenzonivorans (Prokaryotes > Bacteria > Actinomycetota > Rhodococcus)
Genes are placed on KEGG's reference pathway by orthology. The organism may not use every step.
Only part of this genome's gene assignments is listed here.

Reactions:
- Benzene => Phenol. Benzene + Oxygen + NADH + H+ <=> Phenol + NAD+ + H2O (R10042, EC 1.14.13.244). Catalysed by phenol/toluene 2-monooxygenase (NADH) P5/A5: CBI38_31750, CBI38_32160, CBI38_32255.
- Phenol => Catechol. Phenol + Oxygen + NADH + H+ <=> Catechol + NAD+ + H2O (R10043, EC 1.14.13.244). Catalysed by phenol/toluene 2-monooxygenase (NADH) P5/A5: CBI38_31750, CBI38_32160, CBI38_32255.
- 2-Chloromaleylacetate => 2-Maleylacetate. 2-Chloromaleylacetate + NADH <=> 2-Maleylacetate + NAD+ + Cl- (R05355, EC 1.3.1.32). Catalysed by maleylacetate reductase: CBI38_00610.
- Benzene-1,2,4-triol => 2-Maleylacetate. Benzene-1,2,4-triol + Oxygen <=> 2-Maleylacetate (R03891, EC 1.13.11.37). Catalysed by hydroxyquinol 1,2-dioxygenase: CBI38_00605.
- 2,5-Dichloro-carboxymethylenebut-2-en-4-olide => 2,5-Dichloro-4-oxohex-2-enedioate. 2,5-Dichloro-carboxymethylenebut-2-en-4-olide + H2O <=> 2,5-Dichloro-4-oxohex-2-enedioate (R06835, EC 3.1.1.45). Catalysed by carboxymethylenebutenolidase: CBI38_00320, CBI38_02570, CBI38_09065.
- 2,5-Dichloro-4-oxohex-2-enedioate => 2-Chloro-3-oxoadipate. 2,5-Dichloro-4-oxohex-2-enedioate + 2 NADH + 2 H+ <=> 2-Chloro-3-oxoadipate + Hydrochloric acid + 2 NAD+ (R06848, EC 1.3.1.32). Catalysed by maleylacetate reductase: CBI38_00610.
- cis-2-Chloro-4-carboxymethylenebut-2-en-1,4-olide => 2-Chloromaleylacetate. cis-2-Chloro-4-carboxymethylenebut-2-en-1,4-olide + H2O <=> 2-Chloromaleylacetate (R05511, EC 3.1.1.45). Catalysed by carboxymethylenebutenolidase: CBI38_00320, CBI38_02570, CBI38_09065.
- trans-4-Carboxymethylenebut-2-en-4-olide => 2-Maleylacetate. trans-4-Carboxymethylenebut-2-en-4-olide + H2O <=> 2-Maleylacetate (R06838, EC 3.1.1.45). Catalysed by carboxymethylenebutenolidase: CBI38_00320, CBI38_02570, CBI38_09065.
- 3-Chlorocatechol => 3-Chloro-2-hydroxymuconic semialdehyde. 3-Chlorocatechol + Oxygen <=> 3-Chloro-2-hydroxymuconic semialdehyde (R07827, EC 1.13.11.39). Catalysed by biphenyl-2,3-diol 1,2-dioxygenase: CBI38_14170.
- 2,4-Dichlorophenol => 3,5-Dichlorocatechol. 2,4-Dichlorophenol + Oxygen + NADPH + H+ <=> 3,5-Dichlorocatechol + NADP+ + H2O (R03997, EC 1.14.13.20). Catalysed by 2,4-dichlorophenol 6-monooxygenase: CBI38_01165, CBI38_32790.
- 4-Chlorophenol => 4-Chlorocatechol. 4-Chlorophenol + Oxygen + NADPH + H+ <=> 4-Chlorocatechol + NADP+ + H2O (R05441, EC 1.14.13.20). Catalysed by 2,4-dichlorophenol 6-monooxygenase: CBI38_01165, CBI38_32790.
- 4-Chlorocatechol => 3-Chloro-cis,cis-muconate. 4-Chlorocatechol + Oxygen <=> 3-Chloro-cis,cis-muconate (R04258, EC 1.13.11.1). Catalysed by catechol 1,2-dioxygenase: CBI38_27065, CBI38_27555.
- cis-4-Carboxymethylenebut-2-en-4-olide => 2-Maleylacetate. cis-4-Carboxymethylenebut-2-en-4-olide + H2O <=> 2-Maleylacetate (R03893, EC 3.1.1.45). Catalysed by carboxymethylenebutenolidase: CBI38_00320, CBI38_02570, CBI38_09065.
- 3-Chloro-cis,cis-muconate => Protoanemonin. 3-Chloro-cis,cis-muconate <=> Protoanemonin + Hydrochloric acid + CO2 (R05390, EC 5.5.1.1). Catalysed by muconate cycloisomerase: CBI38_27060.
- Protoanemonin => cis-Acetylacrylate. Protoanemonin + H2O <=> cis-Acetylacrylate (R05510, EC 3.1.1.45). Catalysed by carboxymethylenebutenolidase: CBI38_00320, CBI38_02570, CBI38_09065.
- Tetrachlorocatechol => Tetrachloro-cis,cis-muconate. Tetrachlorocatechol + Oxygen <=> Tetrachloro-cis,cis-muconate (R09134, EC 1.13.11.1). Catalysed by catechol 1,2-dioxygenase: CBI38_27065, CBI38_27555.
- 2,3,5-Trichlorodienelactone => 2,3,5-Trichloromaleylacetate. 2,3,5-Trichlorodienelactone + H2O <=> 2,3,5-Trichloromaleylacetate (R09136, EC 3.1.1.45). Catalysed by carboxymethylenebutenolidase: CBI38_00320, CBI38_02570, CBI38_09065.
- 2,3,5-Trichloromaleylacetate => 2,4-Dichloro-3-oxoadipate. 2,3,5-Trichloromaleylacetate + 2 NADH + 2 H+ <=> 2,4-Dichloro-3-oxoadipate + 2 NAD+ + Hydrochloric acid (R09137, EC 1.3.1.32). Catalysed by maleylacetate reductase: CBI38_00610.
- 2,3,5-Trichloromaleylacetate => 2,4-Dichloro-3-oxoadipate. 2,3,5-Trichloromaleylacetate + 2 NADPH + 2 H+ <=> 2,4-Dichloro-3-oxoadipate + 2 NADP+ + Hydrochloric acid (R09138, EC 1.3.1.32). Catalysed by maleylacetate reductase: CBI38_00610.

This pathway is Chlorocyclohexane and chlorobenzene degradation - Rhodococcus oxybenzonivorans.
KEGG pathway roz00361
Class: Metabolism > Xenobiotics biodegradation and metabolism
